S-adenosylmethioninamine biosynthesis in Methylotuvimicrobium buryatense

Class: Amine and polyamine biosynthesis. Proteins placed by automatic annotation (unreviewed entries).

Sub-pathway: S-adenosylmethioninamine from S-adenosyl-L-methionine
Step 1 of 1: adenosylmethionine decarboxylase (EC 4.1.1.50). Genes: speD (EQU24_00115, A0A4P9UMY5)
  S-adenosyl-L-methionine + H(+) = S-adenosyl 3-(methylsulfanyl)propylamine + CO2 [RHEA:15981]
